Siroheme biosynthesis in Leptospira noumeaensis

Class: Porphyrin-containing compound metabolism. Proteins placed by automatic annotation (unreviewed entries).

Sub-pathway: sirohydrochlorin from precorrin-2
Step 1 of 1: precorrin-2 dehydrogenase (EC 1.3.1.76). Genes: EHQ24_06160 (A0A4R9IDI5)
  precorrin-2 + NAD(+) = sirohydrochlorin + NADH + 2 H(+) [RHEA:15613]
